Pathway: Other glycan degradation - Shewanella pealeana
KEGG pathway spl00511
Organism: Shewanella pealeana (Prokaryotes > Bacteria > other Gammaproteobacteria > Shewanella)
The steps and any description are KEGG's general ones. This genome's genes are matched to them by orthology.
Class: Metabolism > Glycan biosynthesis and metabolism

Genes:
  Spea_1515: Exo-alpha-sialidase [K23550; EC 3.2.1.18]
  Spea_0580: glycoside hydrolase family 2 TIM barrel [K01190; EC 3.2.1.23]
  Spea_1100: Beta-N-acetylhexosaminidase [K12373; EC 3.2.1.52]
